Organism: Hornefia porci. Proteins placed by automatic annotation (unreviewed entries).

Sub-pathway: isopentenyl diphosphate from 1-deoxy-D-xylulose 5-phosphate
Step 1 of 6: 1-deoxy-D-xylulose-5-phosphate reductoisomerase (EC 1.1.1.267). Genes: dxr (BHK98_00475, A0A1Q9JES9)
  2-C-methyl-D-erythritol 4-phosphate + NADP(+) = 1-deoxy-D-xylulose 5-phosphate + NADPH + H(+) [RHEA:13717]
Step 3 of 6: 4-(cytidine 5'-diphospho)-2-C-methyl-D-erythritol kinase (EC 2.7.1.148). Genes: ispE (BHK98_09405, A0A1Q9JJE6)
  4-CDP-2-C-methyl-D-erythritol + ATP = 4-CDP-2-C-methyl-D-erythritol 2-phosphate + ADP + H(+) [RHEA:18437]
Step 4 of 6: 2-C-methyl-D-erythritol 2,4-cyclodiphosphate synthase (EC 4.6.1.12). Genes: ispF (BHK98_06940, A0A1Q9JLA1)
  4-CDP-2-C-methyl-D-erythritol 2-phosphate = 2-C-methyl-D-erythritol 2,4-cyclic diphosphate + CMP [RHEA:23864]
Step 5 of 6: (E)-4-hydroxy-3-methylbut-2-enyl-diphosphate synthase (flavodoxin) (EC 1.17.7.3). Genes: ispG (BHK98_00485, A0A1Q9JEP7)
  (2E)-4-hydroxy-3-methylbut-2-enyl diphosphate + oxidized [flavodoxin] + H2O + 2 H(+) = 2-C-methyl-D-erythritol 2,4-cyclic diphosphate + reduced [flavodoxin] [RHEA:43604]
Step 6 of 6: 4-hydroxy-3-methylbut-2-enyl diphosphate reductase (EC 1.17.7.4). Genes: ispH (BHK98_01135, A0A1Q9JF31)
  isopentenyl diphosphate + 2 oxidized [2Fe-2S]-[ferredoxin] + H2O = (2E)-4-hydroxy-3-methylbut-2-enyl diphosphate + 2 reduced [2Fe-2S]-[ferredoxin] + 2 H(+) [RHEA:24488]
  dimethylallyl diphosphate + 2 oxidized [2Fe-2S]-[ferredoxin] + H2O = (2E)-4-hydroxy-3-methylbut-2-enyl diphosphate + 2 reduced [2Fe-2S]-[ferredoxin] + 2 H(+) [RHEA:24825]

Pathway: isopentenyl diphosphate biosynthesis via DXP pathway (isoprenoid biosynthesis) in Hornefia porci.
